# Phenylalanine metabolism - Bacteroides xylanisolvens
KEGG pathway bxy00360
Organism: Bacteroides xylanisolvens (Prokaryotes > Bacteria > Bacteroidota > Bacteroides)
Derived from the reference map by orthology, which does not show that the pathway is active here.
Class: Metabolism > Amino acid metabolism

Reactions:
  Phenylacetic acid => Phenylacetyl-CoA. ATP + Phenylacetic acid + CoA <=> AMP + Diphosphate + Phenylacetyl-CoA (R02539, EC 6.2.1.30). Catalysed by phenylacetate-CoA ligase: BXY_01340.
  Phenylacetyl-CoA => Phenylacetic acid. Phenylacetyl-CoA + H2O <=> Phenylacetic acid + CoA (R09840, EC 3.1.2.-). Catalysed by acyl-CoA thioesterase: BXY_26270.
  Phenylpyruvate <=> L-Phenylalanine. L-Phenylalanine + 2-Oxoglutarate <=> Phenylpyruvate + L-Glutamate (R00694, EC 2.6.1.1, 2.6.1.9). Catalysed by aspartate aminotransferase: BXY_09790, BXY_44850; histidinol-phosphate aminotransferase: BXY_26700, BXY_42100.
